A KEGG organism pathway
Organism: Mycoplasma anserisalpingitidis (Prokaryotes > Bacteria > Mycoplasmatota > Mycoplasma)
Genes are placed on KEGG's reference pathway by orthology. The organism may not use every step.
Only part of this genome's gene assignments is listed here.

Reactions:
Adenylyl-[sulfur-carrier protein] => Thiocarboxy-[sulfur-carrier protein]. [Enzyme]-S-sulfanylcysteine + Adenylyl-[sulfur-carrier protein] + Reduced acceptor <=> AMP + Thiocarboxy-[sulfur-carrier protein] + [Enzyme]-cysteine + Acceptor (R07461, EC 2.8.1.4). Catalysed by tRNA uracil 4-sulfurtransferase: thiI (FRW55_00155).
Thiamin monophosphate => Thiamine. Thiamin monophosphate + H2O <=> Thiamine + Orthophosphate (R02135, EC 3.1.3.100). Catalysed by ribosome biogenesis GTPase / thiamine phosphate phosphatase: rsgA (FRW55_02110).
Thiamin diphosphate => Thiamin monophosphate. Thiamin diphosphate + H2O <=> Thiamin monophosphate + Orthophosphate (R00615, EC 3.6.1.-). Catalysed by ribosome biogenesis GTPase / thiamine phosphate phosphatase: rsgA.

Name of this pathway: Thiamine metabolism - Mycoplasma anserisalpingitidis
KEGG pathway mans00730
Class: Metabolism > Metabolism of cofactors and vitamins
